A KEGG organism pathway
Organism: Lacinutrix venerupis (Prokaryotes > Bacteria > Bacteroidota > Lacinutrix)
Derived from the reference map by orthology, which does not show that the pathway is active here.

Reaction sequence 1:
1. D-Fructose 6-phosphate <=> D-Mannose 6-phosphate. D-Mannose 6-phosphate <=> D-Fructose 6-phosphate (R00772, EC 5.3.1.8). Catalysed by mannose-6-phosphate isomerase: BWR22_04495, BWR22_11365.
2. D-Mannose 6-phosphate <=> D-Mannose 1-phosphate (R01818, EC 5.4.2.8). Catalysed by phosphomannomutase: BWR22_09610.
3. D-Mannose 1-phosphate => GDP-mannose. GTP + D-Mannose 1-phosphate <=> Diphosphate + GDP-mannose (R00885, EC 2.7.7.13). Catalysed by mannose-1-phosphate guanylyltransferase: BWR22_05955.

Further reactions:
D-Fructose => D-Fructose 6-phosphate. ATP + D-Fructose <=> ADP + D-Fructose 6-phosphate (R00760, EC 2.7.1.4). Catalysed by fructokinase: BWR22_12285.
D-Fructose 6-phosphate => D-Fructose 1,6-bisphosphate. ATP + D-Fructose 6-phosphate <=> ADP + D-Fructose 1,6-bisphosphate (R00756, EC 2.7.1.11). Catalysed by 6-phosphofructokinase 1: BWR22_07825.
D-Fructose 1,6-bisphosphate => D-Fructose 6-phosphate. D-Fructose 1,6-bisphosphate + H2O <=> D-Fructose 6-phosphate + Orthophosphate (R00762, EC 3.1.3.11). Catalysed by fructose-1,6-bisphosphatase I: BWR22_02315.
D-Fructose 1,6-bisphosphate <=> D-Glyceraldehyde 3-phosphate. D-Fructose 1,6-bisphosphate <=> Glycerone phosphate + D-Glyceraldehyde 3-phosphate (R01068, EC 4.1.2.13). Catalysed by fructose-bisphosphate aldolase, class II: BWR22_13275.
D-Glyceraldehyde 3-phosphate <=> Glycerone phosphate (R01015, EC 5.3.1.1). Catalysed by triosephosphate isomerase (TIM): BWR22_04610.
D-Fructose 1-phosphate <=> Glycerone phosphate + D-Glyceraldehyde (R02568, EC 4.1.2.13). Catalysed by fructose-bisphosphate aldolase, class II: BWR22_13275.
(Alginate)n <=> Oligouronide with 4-deoxy-alpha-L-erythro-hex-4-enopyranuronosyl group (R03706, EC 4.2.2.3). Catalysed by poly(beta-D-mannuronate) lyase: BWR22_11855.
D-Allose 6-phosphate <=> D-Allulose 6-phosphate (R09030, EC 5.3.1.6). Catalysed by ribose 5-phosphate isomerase B: BWR22_01010.
Mannitol <=> D-Fructose. Mannitol + NAD+ <=> D-Fructose + NADH + H+ (R00868, EC 1.1.1.67). Catalysed by mannitol 2-dehydrogenase: BWR22_12290.

This pathway is Fructose and mannose metabolism - Lacinutrix venerupis.
KEGG pathway lvn00051
Class: Metabolism > Carbohydrate metabolism

Modules complete in this genome:
GDP-Man biosynthesis, Fru-6P => GDP-Man (M01000)
